A KEGG organism pathway
Organism: Uncultured Sphingopyxis sp. UC10 (Prokaryotes > Bacteria > Alphaproteobacteria > Sphingopyxis)
The steps and any description are KEGG's general ones. This genome's genes are matched to them by orthology.

[Genes]
SPPYR_0249: Peptidyl-prolyl cis-trans isomerase, cyclophilin type [K03767; EC 5.2.1.8]

Name of this pathway: Viral life cycle - HIV-1 - Uncultured Sphingopyxis sp. UC10
KEGG pathway sphu03250
Class: Genetic Information Processing > Information processing in viruses
